EMBL GEMs Hymenobacter swuensis DY53: Glycolysis / Gluconeogenesis
Organism: Hymenobacter swuensis DY53
19 reactions and 25 genes.
The model file names no subsystems; reactions are grouped by the subsystem or pathway that their identifiers have in BiGG, VMH, KEGG or MetaCyc, so a group may be only a fragment of its pathway.

- Ethanol + Nicotinamide adenine dinucleotide phosphate ⇌ Acetaldehyde + H+ + Nicotinamide adenine dinucleotide phosphate - reduced in the cytosol. Alcohol dehydrogenase (ethanol, NADP) (EC 1.1.1.1, 1.1.1.184, 1.1.1.2), encoded by WP_044000975.1 or WP_044003104.1.
- D-Glycerate 2-phosphate ⇌ H2O + Phosphoenolpyruvate in the cytosol. Enolase (EC 4.2.1.11), encoded by WP_044003225.1.
- ADP + H+ + Phosphoenolpyruvate → ATP + Pyruvate in the cytosol. Pyruvate kinase (EC 2.7.1.40), encoded by WP_044001081.1 or WP_044001083.1.
- Beta D glucose 6 phosphate ⇌ D-Fructose 6-phosphate in the cytosol. Glucose 6 phosphate isomerase (EC 5.3.1.9), encoded by WP_052346283.1.
- ATP + D-Fructose 6-phosphate → ADP + D-Fructose 1,6-bisphosphate + H+ in the cytosol. Phosphofructokinase (EC 2.7.1.11), encoded by WP_044000958.1 or WP_044001751.1.
- D-Fructose 1,6-bisphosphate ⇌ Dihydroxyacetone phosphate + Glyceraldehyde 3-phosphate in the cytosol. Fructose-bisphosphate aldolase (EC 4.1.2.13), encoded by WP_044001086.1.
- Dihydroxyacetone phosphate ⇌ Glyceraldehyde 3-phosphate in the cytosol. Triose-phosphate isomerase (EC 5.3.1.1), encoded by WP_044000845.1 or WP_044002609.1.
- Glyceraldehyde 3-phosphate + Nicotinamide adenine dinucleotide + Phosphate ⇌ 3-Phospho-D-glyceroyl phosphate + H+ + Nicotinamide adenine dinucleotide - reduced in the cytosol. Glyceraldehyde-3-phosphate dehydrogenase (EC 1.2.1.59), encoded by WP_044001825.1.
- 3-Phospho-D-glycerate + ATP ⇌ 3-Phospho-D-glyceroyl phosphate + ADP in the cytosol. Phosphoglycerate kinase (EC 2.7.2.3), encoded by WP_044002609.1.
- D-Fructose 1,6-bisphosphate + H2O → D-Fructose 6-phosphate + Phosphate in the cytosol. Fructose-bisphosphatase (EC 3.1.3.11), encoded by WP_044002370.1.
- D-Glucose 6-phosphate ⇌ D-Fructose 6-phosphate in the cytosol. Glucose-6-phosphate isomerase (EC 5.3.1.9), encoded by WP_052346283.1.
- Nicotinamide adenine dinucleotide + Dihydrolipolprotein → H+ + Nicotinamide adenine dinucleotide - reduced + Lipoylprotein in the cytosol. Glycine-cleavage complex (EC 1.8.1.4), encoded by WP_044003517.1.
- GTP + Oxaloacetate → CO2 + GDP + Phosphoenolpyruvate in the cytosol. PEPCK re (EC 4.1.1.32), encoded by WP_044002291.1.
- D-Glycerate 2-phosphate ⇌ 3-Phospho-D-glycerate in the cytosol. Phosphoglycerate mutase (EC 5.4.2.12), encoded by WP_044000554.1 or WP_044001044.1 or WP_044001953.1.
- Glycogen → Branching glycogen in the cytosol. 1,4-alpha-glucan branching enzyme (glycogen -> bglycogen) (EC 2.4.1.18), encoded by WP_052346182.1.
- Branching glycogen → Glycogen in the cytosol. Glycogen debranching enzyme (bglycogen -> glycogen) (EC 2.4.1.18), no gene assigned.
- Glycogen + Phosphate → D-Glucose 1-phosphate in the cytosol. Glycogen phosphorylase, encoded by WP_044003854.1 or WP_052346679.1.
- ATP + D-Glucose 1-phosphate + H+ → ADPglucose + Diphosphate in the cytosol. Glucose-1-phosphate adenylyltransferase (EC 2.7.7.27), encoded by WP_052346172.1.
- ADPglucose → ADP + Glycogen + H+ in the cytosol. Glycogen synthase (ADPGlc) (EC 2.4.1.21), encoded by WP_044001162.1 or WP_044003930.1 or WP_081768262.1.